Organism: Oryza meyeriana var. granulata

Inferred computationally, by protein orthology, from the curated rice pathway; names of forms and residue numbers follow that pathway's proteins.

Steps:

Step 1: Lysine decarboxylase
L-Lys => CO2 + cadaverine
Location: cytosol
Catalysed by: adenosinemethionine decarboxylase with lysine decarboxylase activity, lysine decarboxylase activity (EC 4.1.1.18)
Where:
  L-Lys = L-lysinium(1+)
  adenosinemethionine decarboxylase with lysine decarboxylase activity = any of Homologues of adenosinemethionine decarboxylase (LOC_Os04g42090), Homologues of adenosinemethionine decarboxylase (LOC_Os09g25625)
  Homologues of adenosinemethionine decarboxylase (LOC_Os04g42090) = any of GrLcomp100684_c0_seq1, GrLcomp99467_c0_seq1, GrLcomp100684_c0_seq4, GrLcomp100684_c0_seq2, GrLcomp100684_c0_seq3, GrLcomp99467_c0_seq2
  Homologues of adenosinemethionine decarboxylase (LOC_Os09g25625) = any of GrLcomp100684_c0_seq1, GrLcomp99467_c0_seq1, GrLcomp100684_c0_seq4, GrLcomp100684_c0_seq2, GrLcomp100684_c0_seq3, GrLcomp99467_c0_seq2

Members (6): GrLcomp100684_c0_seq1, GrLcomp100684_c0_seq2, GrLcomp100684_c0_seq3, GrLcomp100684_c0_seq4, GrLcomp99467_c0_seq1, GrLcomp99467_c0_seq2

These steps make up the pathway: Lysine degradation I
Plant Reactome R-OGR-1119446; GO: L-lysine catabolic process (GO:0019477)

Parent pathway: Amino acid catabolism